# Cerebrohepatorenal Syndrome, Variant Types

Organism: Mus musculus
Source: Rat Genome Database disease ontology annotations
Evidence codes: ISO sequence orthology

Genes annotated directly (1):
- Pex5 (peroxisomal biogenesis factor 5): ISO from ClinVar PMID:25741868

Identifier: DOID:9003063
Synonyms: Zellweger Syndrome, Variant Types
Parent terms: is a Zellweger syndrome
